L-lysine biosynthesis via DAP pathway in Amycolatopsis eburnea

Class: Amino-acid biosynthesis. Proteins placed by automatic annotation (unreviewed entries).

Sub-pathway: (S)-tetrahydrodipicolinate from L-aspartate
Step 1 of 4: aspartate kinase (EC 2.7.2.4). Genes: EIY87_15310 (A0A3R9FNL7)
  L-aspartate + ATP = 4-phospho-L-aspartate + ADP [RHEA:23776]
Step 2 of 4: aspartate-semialdehyde dehydrogenase (EC 1.2.1.11). Genes: asd (EIY87_15305, A0A3R9DXV7)
  L-aspartate 4-semialdehyde + phosphate + NADP(+) = 4-phospho-L-aspartate + NADPH + H(+) [RHEA:24284]
Step 3 of 4: 4-hydroxy-tetrahydrodipicolinate synthase (EC 4.3.3.7). Genes: dapA (EIY87_42135, A0A3R9DCT1), dapA (EIY87_30785, A0A3R9E1D5), dapA (EIY87_36710, A0A427SZ84)
  L-aspartate 4-semialdehyde + pyruvate = (2S,4S)-4-hydroxy-2,3,4,5-tetrahydrodipicolinate + H2O + H(+) [RHEA:34171]
Step 4 of 4: 4-hydroxy-tetrahydrodipicolinate reductase (EC 1.17.1.8). Genes: dapB (EIY87_36805, A0A427SYW3)
  (S)-2,3,4,5-tetrahydrodipicolinate + NAD(+) + H2O = (2S,4S)-4-hydroxy-2,3,4,5-tetrahydrodipicolinate + NADH + H(+) [RHEA:35323]
  (S)-2,3,4,5-tetrahydrodipicolinate + NADP(+) + H2O = (2S,4S)-4-hydroxy-2,3,4,5-tetrahydrodipicolinate + NADPH + H(+) [RHEA:35331]

Sub-pathway: LL-2,6-diaminopimelate from (S)-tetrahydrodipicolinate (succinylase route)
Step 1 of 3: 2,3,4,5-tetrahydropyridine-2,6-dicarboxylate N-succinyltransferase (EC 2.3.1.117). Genes: dapD (EIY87_08595, A0A427TG73)
  (S)-2,3,4,5-tetrahydrodipicolinate + succinyl-CoA + H2O = (S)-2-succinylamino-6-oxoheptanedioate + CoA [RHEA:17325]

Sub-pathway: DL-2,6-diaminopimelate from LL-2,6-diaminopimelate
Step 1 of 1: diaminopimelate epimerase (EC 5.1.1.7). Genes: dapF (EIY87_06515, A0A427TH88)
  (2S,6S)-2,6-diaminopimelate = meso-2,6-diaminopimelate [RHEA:15393]

Sub-pathway: L-lysine from DL-2,6-diaminopimelate
Step 1 of 1: diaminopimelate decarboxylase (EC 4.1.1.20). Genes: lysA (EIY87_15825, A0A3R9DKH2), lysA (EIY87_28505, A0A3R9DU95)
  meso-2,6-diaminopimelate + H(+) = L-lysine + CO2 [RHEA:15101]
